Downstream signaling of activated FGFR1

Organism: Drosophila melanogaster
Source: Reactome R-DME-5654687

Inferred computationally, by protein orthology, from the curated human pathway; names of forms and residue numbers follow that pathway's proteins.

References, PMID: 15863038, 15863030, 10377388, 8752212

Part of: Signaling by FGFR1
Sub-pathways:
- SHC-mediated cascade:FGFR1
- PI-3K cascade:FGFR1
- Phospholipase C-mediated cascade: FGFR1
- FRS-mediated FGFR1 signaling

Steps:

Step 1. Activated FGFR1 binds FLRT1,2,3
Activated FGFR1 + FLRT1,2,3 => Activated FGFR1:FLRT
Takes place in: plasma membrane
Where:
  Activated FGFR1 = any of Activated FGFR1b homodimer, Activated FGFR1c homodimer, Activated FGFR1c bound to FGF23:Klotho
  Activated FGFR1b homodimer = complex of p-8Y-FGFR1b dimer, 2 bnl(18-239), HS
  p-8Y-FGFR1b dimer = complex of 2 p-8Y-FGFR1b (btl)
  p-8Y-FGFR1b (btl): with O4'-phospho-L-tyrosine at 463, O4'-phospho-L-tyrosine at 583, O4'-phospho-L-tyrosine at 585, O4'-phospho-L-tyrosine at 653, O4'-phospho-L-tyrosine at 654, O4'-phospho-L-tyrosine at 730, O4'-phospho-L-tyrosine at 766, O4'-phospho-L-tyrosine at 776
  HS = heparan sulfate
  Activated FGFR1c homodimer = complex of 2 bnl(31-206), 2 p-8Y-FGFR1c (btl), HS
  p-8Y-FGFR1c (btl): with O4'-phospho-L-tyrosine at 463, O4'-phospho-L-tyrosine at 583, O4'-phospho-L-tyrosine at 585, O4'-phospho-L-tyrosine at 653, O4'-phospho-L-tyrosine at 654, O4'-phospho-L-tyrosine at 730, O4'-phospho-L-tyrosine at 766, O4'-phospho-L-tyrosine at 776
  Activated FGFR1c bound to FGF23:Klotho = complex of 2 p-8Y-FGFR1c (btl), 2 Klotho bound to FGF23, HS
  Klotho bound to FGF23 = complex of Klotho homodimer, bnl(25-251)
  Klotho homodimer = complex of 2 Klotho
  Klotho = any of Membrane-bound Klotho homodimer, Secreted Klotho homodimer
  Membrane-bound Klotho homodimer = complex of 2 KL-1 (CG9701)
  Secreted Klotho homodimer = complex of 2 KL-2 (CG9701)
  FLRT1,2,3 = any of Homologues of FLRT1, Homologues of FLRT2, Homologues of FLRT3
  Homologues of FLRT1 = any of FLRT1 (CG18095), FLRT1 (CG32055)
  Homologues of FLRT2 = any of FLRT2 (CG18095), FLRT2 (CG32055)
  Homologues of FLRT3 = any of FLRT3 (CG18095), FLRT3 (CG32055)
  Activated FGFR1:FLRT = complex of Activated FGFR1, FLRT1,2,3
References, PMID: 14688794, 16872596, 20421966
Follows, from another pathway: Autocatalytic phosphorylation of FGFR1b (in FGFR1b ligand binding and activation); Autocatalytic phosphorylation of FGFR1c (in FGFR1c ligand binding and activation); Autocatalytic phosphorylation of Klotho-bound FGFR1c (in FGFR1c and Klotho ligand binding and activation)

Genes (sub-pathways included) (13): CG13398, CG18095, CG32055, CG9701, Pi3K21B, Ras85D, Shc, Sos, bnl, btl, dos, drk, sl